Organism: Oenococcus oeni PSU-1, genome GCF_000014385.1 (Bacilli); 2 of 12 orthologous groups of one pathway present.

- RibB, 3,4-dihydroxy-2-butanone 4-phosphate synthase (COG0108; EC 4.1.99.12): OEOE_RS05005 (WP_002816426.1, 212 aa)
- RibF1, FAD synthase (COG0196; EC 2.7.7.2): OEOE_RS06325 (WP_002823440.1, 324 aa)
Not found in this genome: ribA (COG0807), gch3 (COG2429), ArfB (COG1402), RibD1 (COG0117), RibD2 (COG1985), RibE (COG0054), RibC (COG0307), RibCA (COG1731), RifK (COG1339), RibL (COG0615)

Pathway or system: Riboflavin/FAD biosynthesis.
